Mureine biosynthesis in Raoultibacter timonensis CE91-St30

Genome GCF_022845715.1 (Actinomycetota); 11 of 11 orthologous groups present.

- MurA, UDP-N-acetylglucosamine enolpyruvyl transferase (COG0766; EC 2.5.1.7): MWL89_RS05930 (WP_244412118.1, 423 aa)
  phosphoenolpyruvate + UDP-N-acetyl-alpha-D-glucosamine = UDP-N-acetyl-3-O-(1-carboxyvinyl)-alpha-D-glucosamine + phosphate
- MurB, UDP-N-acetylmuramate dehydrogenase (COG0812; 1.3.1.98): MWL89_RS10250 (WP_244385944.1, 308 aa)
  UDP-N-acetyl-alpha-D-muramate + NADP(+) = UDP-N-acetyl-3-O-(1-carboxyvinyl)-alpha-D-glucosamine + NADPH + H(+)
- MurC, UDP-N-acetylmuramate-alanine ligase (COG0773; EC 6.3.2.8): MWL89_RS10255 (WP_244385945.1, 474 aa)
  UDP-N-acetyl-alpha-D-muramate + L-alanine + ATP = UDP-N-acetyl-alpha-D-muramoyl-L-alanine + ADP + phosphate + H(+)
- MurD, UDP-N-acetylmuramoylalanine-D-glutamate ligase (COG0771; EC 6.3.2.9): MWL89_RS10270 (WP_244385948.1, 492 aa)
  UDP-N-acetyl-alpha-D-muramoyl-L-alanine + D-glutamate + ATP = UDP-N-acetyl-alpha-D-muramoyl-L-alanyl-D-glutamate + ADP + phosphate + H(+)
- MurE, UDP-N-acetylmuramyl tripeptide synthase (COG0769; EC 6.3.2.13): MWL89_RS02670 (WP_244411657.1, 453 aa), MWL89_RS10285 (WP_244385951.1, 493 aa)
  UDP-N-acetyl-alpha-D-muramoyl-L-alanyl-D-glutamate + meso-2,6-diaminopimelate + ATP = UDP-N-acetyl-alpha-D-muramoyl-L-alanyl-gamma-D-glutamyl-meso-2,6-diaminopimelate + ADP + phosphate + H(+)
- MurF, UDP-N-acetylmuramyl pentapeptide synthase (COG0770; EC 6.3.2.10): MWL89_RS10280 (WP_244385950.1, 477 aa)
  UDP-N-acetyl-alpha-D-muramoyl-L-alanyl-gamma-D-glutamyl-L-lysine + D-alanyl-D-alanine + ATP = UDP-N-acetyl-alpha-D-muramoyl-L-alanyl-gamma-D-glutamyl-L-lysyl-D-alanyl-D-alanine + ADP + phosphate + H(+)
- Rfe, UDP-N-acetylmuramyl pentapeptide phosphotransferase/UDP-N-acetylglucosamine-1-phosphate transferase (COG0472; EC 2.7.8.13): MWL89_RS00115 (WP_244387457.1, 363 aa), MWL89_RS10275 (WP_244385949.1, 348 aa)
  UDP-N-acetyl-alpha-D-muramoyl-L-alanyl-gamma-D-glutamyl-L-lysyl-D-alanyl-D-alanine + di-trans,octa-cis-undecaprenyl phosphate = Mur2Ac(oyl-L-Ala-gamma-D-Glu-L-Lys-D-Ala-D-Ala)-di-trans,octa-cis-undecaprenyl diphosphate + UMP
- MurG, UDP-N-acetylglucosamine:LPS N-acetylglucosamine transferase (COG0707; EC 2.4.1.227): MWL89_RS06380 (WP_244412226.1, 463 aa), MWL89_RS10260 (WP_244385946.1, 366 aa)
  Mur2Ac(oyl-L-Ala-gamma-D-Glu-L-Lys-D-Ala-D-Ala)-di-trans,octa-cis-undecaprenyl diphosphate + UDP-N-acetyl-alpha-D-glucosamine = beta-D-GlcNAc-(1->4)-Mur2Ac(oyl-L-Ala-gamma-D-Glu-L-Lys-D-Ala-D-Ala)-di-trans,octa-cis-undecaprenyl diphosphate + UDP + H(+)
- MurI, Glutamate racemase (COG0796; EC 5.1.1.3): MWL89_RS09750 (WP_102377877.1, 320 aa)
  L-glutamate = D-glutamate
- DdlA, D-alanine-D-alanine ligase (COG1181; EC 6.3.2.4): MWL89_RS00060 (WP_244387441.1, 313 aa), MWL89_RS02350 (WP_244411607.1, 327 aa), MWL89_RS03505 (WP_244411774.1, 363 aa)
  2 D-alanine + ATP = D-alanyl-D-alanine + ADP + phosphate + H(+)
- Alr, Alanine racemase (COG0787; EC 5.1.1.1): MWL89_RS03285 (WP_244412575.1, 414 aa)
  L-alanine = D-alanine
